A KEGG organism pathway
Organism: Scytonema sp. HK-05 (Prokaryotes > Bacteria > Cyanobacteriota > Scytonema)
The steps and any description are KEGG's general ones. This genome's genes are matched to them by orthology.

## Reaction sequence 1
(1) D-Ribulose 5-phosphate + Formaldehyde <=> D-arabino-Hex-3-ulose 6-phosphate (R05338, EC 4.1.2.43). Catalysed by 3-hexulose-6-phosphate synthase: rmpA (SAMD_77260).
(2) D-arabino-Hex-3-ulose 6-phosphate <=> D-Fructose 6-phosphate (R05339, EC 5.3.1.27). Catalysed by 6-phospho-3-hexuloisomerase: rmpB (SAMD_77270).
(3) D-Fructose 6-phosphate => D-Fructose 1,6-bisphosphate. ATP + D-Fructose 6-phosphate <=> ADP + D-Fructose 1,6-bisphosphate (R00756, EC 2.7.1.11). Catalysed by ATP-dependent phosphofructokinase / diphosphate-dependent phosphofructokinase: SAMD_04600.
(4) D-Fructose 1,6-bisphosphate <=> D-Glyceraldehyde 3-phosphate. D-Fructose 1,6-bisphosphate <=> Glycerone phosphate + D-Glyceraldehyde 3-phosphate (R01068, EC 4.1.2.13). Catalysed by fructose-bisphosphate aldolase, class II: SAMD_01180; fructose-bisphosphate aldolase, class I: SAMD_55690, SAMD_75940, SAMD_76490.

## Reaction sequence 2 (genes listed for only part of it)
(1) Glycine => L-Serine. 5,10-Methylenetetrahydrofolate + Glycine + H2O <=> Tetrahydrofolate + L-Serine (R00945, EC 2.1.2.1). Catalysed by glycine hydroxymethyltransferase: SAMD_30320.
(2) L-Serine => Hydroxypyruvate. L-Serine + Glyoxylate <=> Hydroxypyruvate + Glycine (R00588, EC 2.6.1.45). Catalysed by alanine-glyoxylate transaminase / serine-glyoxylate transaminase / serine-pyruvate transaminase: SAMD_52940.
(3) Hydroxypyruvate => D-Glycerate. Reaction R01388. No gene is listed for this step.
(4) D-Glycerate => 2-Phospho-D-glycerate. Reaction R08572. No gene is listed for this step.
(5) 2-Phospho-D-glycerate <=> Phosphoenolpyruvate. 2-Phospho-D-glycerate <=> Phosphoenolpyruvate + H2O (R00658, EC 4.2.1.11). Catalysed by enolase 1/2/3: SAMD_32670.
(6) Phosphoenolpyruvate => Oxaloacetate. Orthophosphate + Oxaloacetate <=> H2O + Phosphoenolpyruvate + CO2 (R00345, EC 4.1.1.31). Catalysed by phosphoenolpyruvate carboxylase: SAMD_36100.
(7) Oxaloacetate => (S)-Malate. (S)-Malate + NAD+ <=> Oxaloacetate + NADH + H+ (R00342, EC 1.1.1.37). Catalysed by malate dehydrogenase: SAMD_24870.
(8) (S)-Malate => L-Malyl-CoA. Reaction R01256. No gene is listed for this step.
(9) L-Malyl-CoA => Glyoxylate. Reaction R00473. No gene is listed for this step.
(10) Glyoxylate => Glycine. Reaction R00588 (SAMD_52940), as in step 2 of reaction sequence 2.

## Reaction sequence 3 (genes listed for only part of it)
(1) 3-Phospho-D-glycerate => 3-Phosphonooxypyruvate. 3-Phospho-D-glycerate + NAD+ <=> 3-Phosphonooxypyruvate + NADH + H+ (R01513, EC 1.1.1.95). Catalysed by D-3-phosphoglycerate dehydrogenase / 2-oxoglutarate reductase: SAMD_69080.
(2) 3-Phosphonooxypyruvate => O-Phospho-L-serine. O-Phospho-L-serine + 2-Oxoglutarate <=> 3-Phosphonooxypyruvate + L-Glutamate (R04173, EC 2.6.1.52). Catalysed by phosphoserine aminotransferase: SAMD_69910.
(3) O-Phospho-L-serine => L-Serine. Reaction R00582. No gene is listed for this step.

## Further reactions
* Acetate <=> Acetyl phosphate. ATP + Acetate <=> ADP + Acetyl phosphate (R00315, EC 2.7.2.1). Catalysed by acetate kinase: ackA (SAMD_37030).
* Acetate <=> Acetyl-CoA. ATP + Acetate + CoA <=> AMP + Diphosphate + Acetyl-CoA (R00235, EC 6.2.1.1). Catalysed by acetyl-CoA synthetase: SAMD_30350.
* 5-Amino-6-(1-D-ribitylamino)uracil => 5-Amino-5-(4-hydroxybenzyl)-6-(D-ribitylimino)-5,6-dihydrouracil. 5-Amino-6-(1-D-ribitylamino)uracil + L-Tyrosine + S-Adenosyl-L-methionine <=> 5-Amino-5-(4-hydroxybenzyl)-6-(D-ribitylimino)-5,6-dihydrouracil + Iminoglycine + L-Methionine + 5'-Deoxyadenosine (R12161, EC 2.5.1.147). Catalysed by 5-amino-6-(D-ribitylamino)uracil---L-tyrosine 4-hydroxyphenyl transferase: SAMD_34770.
* 5-Amino-5-(4-hydroxybenzyl)-6-(D-ribitylimino)-5,6-dihydrouracil => 7,8-Didemethyl-8-hydroxy-5-deazariboflavin. 5-Amino-5-(4-hydroxybenzyl)-6-(D-ribitylimino)-5,6-dihydrouracil + S-Adenosyl-L-methionine <=> 7,8-Didemethyl-8-hydroxy-5-deazariboflavin + Ammonia + L-Methionine + 5'-Deoxyadenosine (R12162, EC 4.3.1.32). Catalysed by 7,8-didemethyl-8-hydroxy-5-deazariboflavin synthase: SAMD_33620.
* (2R)-O-Phospho-3-sulfolactate => (2R)-3-Sulfolactate. (2R)-O-Phospho-3-sulfolactate + H2O <=> (2R)-3-Sulfolactate + Orthophosphate (R05789, EC 3.1.3.71). Catalysed by 2-phosphosulfolactate phosphatase: SAMD_60570, SAMD_61860.
* (2R)-3-Sulfolactate => 3-Sulfopyruvate. (2R)-3-Sulfolactate + NAD+ <=> 3-Sulfopyruvate + NADH + H+ (R07136, EC 1.1.1.37). Catalysed by malate dehydrogenase: SAMD_24870.
* D-Fructose 1,6-bisphosphate => D-Fructose 6-phosphate. D-Fructose 1,6-bisphosphate + H2O <=> D-Fructose 6-phosphate + Orthophosphate (R00762, EC 3.1.3.11). Catalysed by fructose-1,6-bisphosphatase I: SAMD_33910; fructose-1,6-bisphosphatase II / sedoheptulose-1,7-bisphosphatase: SAMD_24650.
* L-Serine => 5,10-Methylenetetrahydromethanopterin. L-Serine + 5,6,7,8-Tetrahydromethanopterin <=> 5,10-Methylenetetrahydromethanopterin + Glycine + H2O (R09099, EC 2.1.2.1). Catalysed by glycine hydroxymethyltransferase: SAMD_30320.
* 2-Phospho-D-glycerate <=> 3-Phospho-D-glycerate (R01518, EC 5.4.2.11, 5.4.2.12). Catalysed by 2,3-bisphosphoglycerate-dependent phosphoglycerate mutase: SAMD_11460, gpm_1 (SAMD_57260); 2,3-bisphosphoglycerate-independent phosphoglycerate mutase: SAMD_46960.
* Pyruvate => Phosphoenolpyruvate. ATP + Pyruvate + H2O <=> AMP + Phosphoenolpyruvate + Orthophosphate (R00199, EC 2.7.9.2). Catalysed by pyruvate, water dikinase: SAMD_29670, SAMD_34450, SAMD_44930, SAMD_47890.
* S-(Hydroxymethyl)glutathione => S-Formylglutathione. S-(Hydroxymethyl)glutathione + NAD+ <=> S-Formylglutathione + NADH + H+ (R06983, EC 1.1.1.284). Catalysed by S-(hydroxymethyl)glutathione dehydrogenase / alcohol dehydrogenase: SAMD_36920.
* S-Formylglutathione => Formate. S-Formylglutathione + H2O <=> Formate + Glutathione (R00527, EC 3.1.2.12). Catalysed by S-formylglutathione hydrolase: SAMD_36900.

The pathway described above: Methane metabolism - Scytonema sp. HK-05
KEGG pathway scyt00680
Class: Metabolism > Energy metabolism

## Modules complete in this genome
* Formaldehyde assimilation, ribulose monophosphate pathway (M00345)
